Organism: Halodesulfovibrio spirochaetisodalis. Proteins placed by automatic annotation (unreviewed entries).

Sub-pathway: dimethylallyl diphosphate from (2E)-4-hydroxy-3-methylbutenyl diphosphate
Step 1 of 1: 4-hydroxy-3-methylbut-2-enyl diphosphate reductase (EC 1.17.7.4). Genes: ispH (SP90_10380, A0A1B7XBN9)
  isopentenyl diphosphate + 2 oxidized [2Fe-2S]-[ferredoxin] + H2O = (2E)-4-hydroxy-3-methylbut-2-enyl diphosphate + 2 reduced [2Fe-2S]-[ferredoxin] + 2 H(+) [RHEA:24488]
  dimethylallyl diphosphate + 2 oxidized [2Fe-2S]-[ferredoxin] + H2O = (2E)-4-hydroxy-3-methylbut-2-enyl diphosphate + 2 reduced [2Fe-2S]-[ferredoxin] + 2 H(+) [RHEA:24825]

Pathway: dimethylallyl diphosphate biosynthesis (isoprenoid biosynthesis) in Halodesulfovibrio spirochaetisodalis.
